Pathway: One carbon pool by folate - Phyllopteryx taeniolatus (common seadragon)
KEGG pathway ptao00670
Organism: Phyllopteryx taeniolatus (common seadragon) (Eukaryotes > Animals > Fishes > other Teleostei)
Derived from the reference map by orthology, which does not show that the pathway is active here.
Class: Metabolism > Metabolism of cofactors and vitamins

C1-unit interconversion, eukaryotes (module M00141, complete in this genome)
1) Tetrahydrofolate <=> 5,10-Methylenetetrahydrofolate. 5,10-Methylenetetrahydrofolate + Glycine + H2O <=> Tetrahydrofolate + L-Serine (R00945, EC 2.1.2.1). Catalysed by glycine hydroxymethyltransferase: 133465721, cpsf4 (133465859), shmt2 (133483636).
2) 5,10-Methylenetetrahydrofolate <=> 5,10-Methenyltetrahydrofolate. 5,10-Methylenetetrahydrofolate + NADP+ <=> 5,10-Methenyltetrahydrofolate + NADPH (R01220, EC 1.5.1.5). Catalysed by methylenetetrahydrofolate dehydrogenase (NADP+) / methenyltetrahydrofolate cyclohydrolase / formyltetrahydrofolate synthetase: mthfd1b (133487508). Alternatively: 5,10-Methylenetetrahydrofolate + NAD+ <=> 5,10-Methenyltetrahydrofolate + NADH (R01218, EC 1.5.1.15). Catalysed by methylenetetrahydrofolate dehydrogenase(NAD+) / 5,10-methenyltetrahydrofolate cyclohydrolase: mthfd2 (133474870), mthfd2l (133475096).
3) 5,10-Methenyltetrahydrofolate <=> 10-Formyltetrahydrofolate. 5,10-Methenyltetrahydrofolate + H2O <=> 10-Formyltetrahydrofolate + H+ (R01655, EC 3.5.4.9). Catalysed by methylenetetrahydrofolate dehydrogenase (NADP+) / methenyltetrahydrofolate cyclohydrolase / formyltetrahydrofolate synthetase: mthfd1b; methylenetetrahydrofolate dehydrogenase(NAD+) / 5,10-methenyltetrahydrofolate cyclohydrolase: mthfd2, mthfd2l.
4) 10-Formyltetrahydrofolate <=> Tetrahydrofolate. Tetrahydrofolate + Formate + ATP <=> ADP + Orthophosphate + 10-Formyltetrahydrofolate (R00943, EC 6.3.4.3). Catalysed by methylenetetrahydrofolate dehydrogenase (NADP+) / methenyltetrahydrofolate cyclohydrolase / formyltetrahydrofolate synthetase: mthfd1b; monofunctional C1-tetrahydrofolate synthase, mitochondrial: mthfd1l (133467980).

Methionine degradation (module M00035, complete in this genome)
1) L-Methionine => S-Adenosyl-L-methionine. Orthophosphate + Diphosphate + S-Adenosyl-L-methionine <=> ATP + L-Methionine + H2O (R00177, EC 2.5.1.6). Catalysed by S-adenosylmethionine synthetase: mat2b (133467047), mat2ab (133475513), mat1a (133485670), mat2aa (133490039).
2) S-Adenosyl-L-methionine => S-Adenosyl-L-homocysteine. S-Adenosyl-L-methionine + DNA cytosine <=> S-Adenosyl-L-homocysteine + 5-Methylcytosine in DNA (R04858, EC 2.1.1.37). Catalysed by DNA (cytosine-5)-methyltransferase 1: dnmt1 (133466204); DNA (cytosine-5)-methyltransferase 3: 133468724, 133487615.
3) S-Adenosyl-L-homocysteine => L-Homocysteine. S-Adenosyl-L-homocysteine + H2O <=> Adenosine + L-Homocysteine (R00192, EC 3.13.2.1). Catalysed by adenosylhomocysteinase: ahcyl2b (133472284), 133478176, 133483581, ahcy (133483929), ahcyl1 (133484937).
4) L-Serine + L-Homocysteine => L-Cystathionine. L-Serine + L-Homocysteine <=> L-Cystathionine + H2O (R01290, EC 4.2.1.22). Catalysed by cystathionine beta-synthase: cbsa (133477070).

Betaine biosynthesis, choline => betaine (module M00555, complete in this genome)
1) Choline => Betaine aldehyde. Choline + Acceptor <=> Betaine aldehyde + Reduced acceptor (R01025, EC 1.1.99.1). Catalysed by choline dehydrogenase: chdh (133474455).
2) Betaine aldehyde => Betaine. Betaine aldehyde + NAD+ + H2O <=> Betaine + NADH + 2 H+ (R02565, EC 1.2.1.8). Catalysed by aldehyde dehydrogenase family 7 member A1: aldh7a1 (133480652). Alternatively: Betaine aldehyde + NADP+ + H2O <=> Betaine + NADPH + 2 H+ (R02566, EC 1.2.1.8). Catalysed by aldehyde dehydrogenase family 7 member A1: aldh7a1.

Betaine metabolism, animals, betaine => glycine (module M00974, complete in this genome)
1) Betaine => N,N-Dimethylglycine. Betaine + L-Homocysteine <=> N,N-Dimethylglycine + L-Methionine (R02821, EC 2.1.1.5). Catalysed by betaine-homocysteine S-methyltransferase: 133475179, bhmt (133489844).
2) N,N-Dimethylglycine => Sarcosine. N,N-Dimethylglycine + Tetrahydrofolate + Electron-transferring flavoprotein <=> Sarcosine + 5,10-Methylenetetrahydrofolate + Reduced electron-transferring flavoprotein (R01565, EC 1.5.8.4). Catalysed by dimethylglycine dehydrogenase: dmgdh (133489841).
3) Sarcosine => Glycine. Sarcosine + Tetrahydrofolate + Electron-transferring flavoprotein <=> Glycine + 5,10-Methylenetetrahydrofolate + Reduced electron-transferring flavoprotein (R00611, EC 1.5.8.3). Catalysed by sarcosine dehydrogenase: sardh (133489894).

Further reactions
* L-Cystathionine => L-Cysteine. L-Cystathionine + H2O <=> L-Cysteine + Ammonia + 2-Oxobutanoate (R01001, EC 4.4.1.1). Catalysed by cystathionine gamma-lyase: 133480311.
* 5-Methyltetrahydrofolate <=> Tetrahydrofolate. 5-Methyltetrahydrofolate + L-Homocysteine <=> Tetrahydrofolate + L-Methionine (R00946, EC 2.1.1.13). Catalysed by 5-methyltetrahydrofolate--homocysteine methyltransferase: mtr (133469062).
* Tetrahydrofolate <=> 5,10-Methylenetetrahydrofolate. [Protein]-S8-aminomethyldihydrolipoyllysine + Tetrahydrofolate <=> Dihydrolipoylprotein + 5,10-Methylenetetrahydrofolate + Ammonia (R04125, EC 2.1.2.10). Catalysed by glycine cleavage system T protein (aminomethyltransferase): amt (133474327).
* 5,10-Methylenetetrahydrofolate => 5-Methyltetrahydrofolate. 5-Methyltetrahydrofolate + NADP+ <=> 5,10-Methylenetetrahydrofolate + NADPH + H+ (R01224, EC 1.5.1.53). Catalysed by methylenetetrahydrofolate reductase (NADPH): mthfr (133486619).
* 5,10-Methylenetetrahydrofolate <=> Dihydrofolate. dUMP + 5,10-Methylenetetrahydrofolate <=> Dihydrofolate + dTMP (R02101, EC 2.1.1.45). Catalysed by thymidylate synthase: tyms (133470483).
* Dihydrofolate <=> Tetrahydrofolate. Tetrahydrofolate + NAD+ <=> Dihydrofolate + NADH + H+ (R00936, EC 1.5.1.3). Catalysed by dihydrofolate reductase: dhfr (133473426), zgc:153031 (133477615).
* Dihydrofolate <=> Tetrahydrofolate. Tetrahydrofolate + NADP+ <=> Dihydrofolate + NADPH + H+ (R00939, EC 1.5.1.3). Catalysed by dihydrofolate reductase: dhfr, zgc:153031.
* 5,10-Methenyltetrahydrofolate => Folinic acid. Folinic acid <=> 5,10-Methenyltetrahydrofolate + H2O (R02300, EC 2.1.2.10). Catalysed by glycine cleavage system T protein (aminomethyltransferase): amt.
* Folinic acid => 5,10-Methenyltetrahydrofolate. ATP + Folinic acid + H+ <=> ADP + Orthophosphate + 5,10-Methenyltetrahydrofolate (R02301, EC 6.3.3.2). Catalysed by 5-formyltetrahydrofolate cyclo-ligase: mthfs (133470139).
* 5,10-Methenyltetrahydrofolate <=> 5-Formiminotetrahydrofolate. 5-Formiminotetrahydrofolate + H+ <=> 5,10-Methenyltetrahydrofolate + Ammonia (R02302, EC 4.3.1.4). Catalysed by glutamate formiminotransferase / formiminotetrahydrofolate cyclodeaminase: ftcd (133484356).
* 5-Formiminotetrahydrofolate <=> Tetrahydrofolate. 5-Formiminotetrahydrofolate + L-Glutamate <=> Tetrahydrofolate + N-Formimino-L-glutamate (R02287, EC 2.1.2.5). Catalysed by glutamate formiminotransferase / formiminotetrahydrofolate cyclodeaminase: ftcd.
* 5,10-Methenyltetrahydrofolate => Tetrahydrofolate. 5'-Phosphoribosylglycinamide + 5,10-Methenyltetrahydrofolate + H2O <=> 5'-Phosphoribosyl-N-formylglycinamide + Tetrahydrofolate (R04326, EC 2.1.2.2). Catalysed by phosphoribosylamine--glycine ligase / phosphoribosylglycinamide formyltransferase / phosphoribosylformylglycinamidine cyclo-ligase: gart (133477564).
* Folinic acid => Tetrahydrofolate. Folinic acid + L-Glutamate <=> Tetrahydrofolate + N-Formyl-L-glutamate (R03189, EC 2.1.2.5). Catalysed by glutamate formiminotransferase / formiminotetrahydrofolate cyclodeaminase: ftcd.
* 10-Formyltetrahydrofolate => Tetrahydrofolate. 10-Formyltetrahydrofolate + NADP+ + H2O <=> Tetrahydrofolate + CO2 + NADPH + H+ (R00941, EC 1.5.1.6). Catalysed by formyltetrahydrofolate dehydrogenase: 133473676, aldh1l1 (133483122).
* 10-Formyltetrahydrofolate <=> Tetrahydrofolate. 10-Formyltetrahydrofolate + 5'-Phosphoribosylglycinamide <=> Tetrahydrofolate + 5'-Phosphoribosyl-N-formylglycinamide (R04325, EC 2.1.2.2). Catalysed by phosphoribosylamine--glycine ligase / phosphoribosylglycinamide formyltransferase / phosphoribosylformylglycinamidine cyclo-ligase: gart.
* 10-Formyltetrahydrofolate <=> Tetrahydrofolate. 10-Formyltetrahydrofolate + 1-(5'-Phosphoribosyl)-5-amino-4-imidazolecarboxamide <=> Tetrahydrofolate + 1-(5'-Phosphoribosyl)-5-formamido-4-imidazolecarboxamide (R04560, EC 2.1.2.3). Catalysed by phosphoribosylaminoimidazolecarboxamide formyltransferase / IMP cyclohydrolase: atic (133467885).
* Glycine + S-Adenosyl-L-methionine => Sarcosine + S-Adenosyl-L-homocysteine. S-Adenosyl-L-methionine + Glycine <=> S-Adenosyl-L-homocysteine + Sarcosine (R00367, EC 2.1.1.20). Catalysed by glycine N-methyltransferase: gnmt (133487795).
* L-Homocysteine => L-Methionine. S-Methyl-L-methionine + L-Homocysteine <=> 2 L-Methionine (R11063, EC 2.1.1.10). Catalysed by homocysteine S-methyltransferase: zgc:172121 (133481159).
* Folate => Tetrahydrofolate. Tetrahydrofolate + 2 NAD+ <=> Folate + 2 NADH + 2 H+ (R00937, EC 1.5.1.3). Catalysed by dihydrofolate reductase: dhfr, zgc:153031.
* Folate => Tetrahydrofolate. Tetrahydrofolate + 2 NADP+ <=> Folate + 2 NADPH + 2 H+ (R00940, EC 1.5.1.3). Catalysed by dihydrofolate reductase: dhfr, zgc:153031.
* Folate <=> Dihydrofolate. Dihydrofolate + NAD+ <=> Folate + NADH + H+ (R02235, EC 1.5.1.3). Catalysed by dihydrofolate reductase: dhfr, zgc:153031.
* Folate <=> Dihydrofolate. Dihydrofolate + NADP+ <=> Folate + NADPH + H+ (R02236, EC 1.5.1.3). Catalysed by dihydrofolate reductase: dhfr, zgc:153031.

Other genes on the map
* gldc (133474911): glycine dehydrogenase (decarboxylating), mitochondrial [K00281; EC 1.4.4.2]
* dldh (133477931): dihydrolipoyl dehydrogenase, mitochondrial isoform X1 [K00382; EC 1.8.1.4]
* gcshb (133468439): glycine cleavage system H protein [K02437]
* 133477908: glycine cleavage system H protein [K02437]

Modules complete in this genome
* Methionine degradation (M00035)
* C1-unit interconversion, eukaryotes (M00141)
* Cysteine biosynthesis, homocysteine + serine => cysteine (M00338)
* Betaine biosynthesis, choline => betaine (M00555)
* Glycine cleavage system (M00621)
* Betaine metabolism, animals, betaine => glycine (M00974)
